Polyprenyl Metabolism in Marivita geojedonensis DPG 138
Subsystem of EMBL GEMs Marivita geojedonensis DPG 138, a genome-scale metabolic model of Marivita geojedonensis DPG 138. It holds 5 reactions and 2 genes.
The model file names no subsystems; reactions are grouped by the subsystem or pathway that their identifiers have in BiGG, VMH, KEGG or MetaCyc, so a group may be only a fragment of its pathway.

- Farnesyl diphosphate + 7 Isopentenyl diphosphate -> 7 Diphosphate + (E,E,E,E,E,E,E,Z,Z) Decaprenyl diphosphate in the cytosol. DCPDPS, no gene assigned.
- Isopentenyl diphosphate + (E,E,E,E,E,E,E,Z,Z) Decaprenyl diphosphate -> Diphosphate + Undecaprenyl diphosphate in the cytosol. UDPDPS2, encoded by WP_085639097.1.
- Farnesyl diphosphate + 7 Isopentenyl diphosphate -> 7 Diphosphate + All trans Decaprenyl diphosphate in the cytosol. Decaprenyl synthase (EC 2.5.1.91), encoded by WP_085639097.1.
- Isopentenyl diphosphate + All trans Decaprenyl diphosphate -> Diphosphate + Undecaprenyl diphosphate in the cytosol. Undecaprenyl-diphosphate synthase, encoded by WP_085639097.1.
- 2-C-methyl-D-erythritol 2,4-cyclodiphosphate + H+ -> 1-hydroxy-2-methyl-2-(E)-butenyl 4-diphosphate + H2O in the cytosol. 2C-methyl-D-erythritol 2,4 cyclodiphosphate dehydratase, encoded by WP_085635833.1.